Synthesis of PIPs at the late endosome membrane

Organism: Caenorhabditis elegans
Source: Reactome R-CEL-1660517; GO: phosphatidylinositol biosynthetic process (GO:0006661)

Inferred computationally, by protein orthology, from the curated human pathway; names of forms and residue numbers follow that pathway's proteins.

References, PMID: 11733541, 18950639, 17556371, 17651088, 18524850, 10805725

Parent pathway: PI Metabolism

Steps, following the curated links (steps without a link are placed after those that make their inputs):

Step 1. PI is phosphorylated to PI3P by PIK3C2A/3 at the late endosome membrane
ATP [cytosol] + PI [late endosome membrane] → ADP [cytosol] + PI3P [late endosome membrane]
Enzyme or catalyst: PIK3C2A/3 [cytosol], 1-phosphatidylinositol-3-kinase activity (EC 2.7.1.137)
Where:
  PI = 1-phosphatidyl-1D-myo-inositol(1-)
  PI3P = 1-phosphatidyl-1D-myo-inositol 3-phosphate(3-)
  PIK3C2A/3 = any of PIK3C3:Mn2+:PIK3R4:Mn2+, PIK3C2A:Ca2+/Mg2+
  PIK3C3:Mn2+:PIK3R4:Mn2+ = complex of PIK3C3:Mn2+, PIK3R4:Mn2+
  PIK3C3:Mn2+ = complex of vps-34, Mn2+
  PIK3R4:Mn2+ = complex of vps-15, Mn2+
  PIK3C2A:Ca2+/Mg2+ = complex of Ca2+/Mg2+, piki-1
  Ca2+/Mg2+ = any of Ca2+, Mg2+
References, PMID: 7628435, 10766823, 17651088, 8999962, 10805725
Next: step 2

Step 2. PI3P is dephosphorylated to PI by MTM proteins at the late endosome membrane
H2O [cytosol] + PI3P [late endosome membrane] → Pi [cytosol] + PI [late endosome membrane]
Enzyme or catalyst: MTM(3) [cytosol], phosphatidylinositol-3-phosphate phosphatase activity (EC 3.1.3.64)
Where:
  MTM(3) = any of MTM1 (mtm-1), MTMR2 (mtm-1), Homologues of MTMR7
  Homologues of MTMR7 = any of MTMR7 (mtm-6), MTMR7 (mtm-3)
References, PMID: 11733541, 14722070, 14660569, 16787938, 17651088, 18524850, 12890864
Next: step 1

Step 3. PI(3,5)P2 is dephosphorylated to PI5P by MTM proteins at the late endosome membrane
H2O [cytosol] + PI(3,5)P2 [late endosome membrane] → PI5P [late endosome membrane] + Pi [cytosol]
Enzyme or catalyst: MTM(3) [cytosol], phosphatidylinositol-3,5-bisphosphate 3-phosphatase activity (EC 3.1.3.95)
Where:
  PI(3,5)P2 = 1-phosphatidyl-1D-myo-inositol 3,5-bisphosphate(5-)
  PI5P = 1-phosphatidyl-1D-myo-inositol 5-phosphate(3-)
References, PMID: 14722070, 14660569, 16787938, 17651088, 18524850, 12890864

Genes (6): mtm-1, mtm-3, mtm-6, piki-1, vps-15, vps-34